oleate biosynthesis I (plants)

Organism: Linum usitatissimum
Source: FlaxCyc enzyme list, placed on PMN pathways by enzyme name (computationally predicted pathway/genome database)

Steps:
1. a stearoyl-[acp] + 2 reduced ferredoxin [iron-sulfur] cluster + dioxygen + 2 H+ => an oleoyl-[acp] + 2 oxidized ferredoxin [iron-sulfur] cluster + 2 H2O (EC 1.14.19.2; RXN-7903)
   enzyme: stearoyl-[acyl-carrier-protein] 9-desaturase, encoded by LUS10039241.G, LUS10027486.G, LUS10018926.G, LUS10028627.G
2. an oleoyl-[acp] + H2O => a soluble [acyl-carrier protein] + oleate + H+ (EC 3.1.2.14; 3.1.2.14-RXN)
   enzyme: Oleoyl-[acyl-carrier-protein] hydrolase, encoded by LUS10017751.G, LUS10033072.G, LUS10013480.G, LUS10025912.G, LUS10025762.G, LUS10025763.G, LUS10035901.G, LUS10035900.G, LUS10038190.G, LUS10022772.G, LUS10011839.G, LUS10007942.G, LUS10034617.G, LUS10000365.G
3. oleate + coenzyme A + ATP => oleoyl-CoA + AMP + diphosphate (EC 6.2.1.3; RXN-9644)
   enzyme: acyl-CoA synthetase, encoded by LUS10029669.G, LUS10016083.G, LUS10016085.G, LUS10001830.G, LUS10012307.G, LUS10010530.G, LUS10018178.G, LUS10025657.G, LUS10002414.G, LUS10029918.G, LUS10023832.G, LUS10032380.G, LUS10002454.G, LUS10004483.G, LUS10023089.G, LUS10042707.G, LUS10032840.G, LUS10021021.G

Genes (36): LUS10039241.G, LUS10027486.G, LUS10018926.G, LUS10028627.G, LUS10017751.G, LUS10033072.G, LUS10013480.G, LUS10025912.G, LUS10025762.G, LUS10025763.G, LUS10035901.G, LUS10035900.G, LUS10038190.G, LUS10022772.G, LUS10011839.G, LUS10007942.G, LUS10034617.G, LUS10000365.G, LUS10029669.G, LUS10016083.G, LUS10016085.G, LUS10001830.G, LUS10012307.G, LUS10010530.G, LUS10018178.G, LUS10025657.G, LUS10002414.G, LUS10029918.G, LUS10023832.G, LUS10032380.G, LUS10002454.G, LUS10004483.G, LUS10023089.G, LUS10042707.G, LUS10032840.G, LUS10021021.G

Identifier: PWY-5147
Synonyms: stearoyl-ACP desaturation pathway
Pathway class: Oleate Biosynthesis
Part of: superpathway of fatty acid biosynthesis II (plant)
Linked pathways: a stearoyl-[acp] -> stearate biosynthesis II (bacteria and plants)
Evidence in the reference record: computational

Summary (from the reference record of this pathway):
In most plants, the primary products of the fatty acid biosynthesis pathway (fatty acid elongation -- saturated) are palmitoyl-ACP (16:0-ACP) and stearoyl-ACP (18:0-ACP) which give rise to the two commonly found saturated fatty acids palmitate (16:0) and stearate (18:0) respectively. In addition to saturated fatty acids, plants also produce a large amount of unsaturated fatty acids such as 16:1, 16:2, 16:3, 18:1, 18:2, and 18:3. Stearoyl-ACP desaturase (a delta9 desaturase) is ubiquitous to plants. It introduces the first double bond to stearoyl-ACP in generating oleoyl-ACP (18:1-ACP) which gives rise to oleate (18:1), the most common mono-unsaturated fatty acid. After free oleate and palmitate have been incorporated into lipids, additional double bounds are inserted to give rise to 16:1, 16:2, 16:3, 18:2, and 18:3 unsaturated fatty acids (glycolipid desaturation, phospholipid desaturation).
